Solyc02g089420.1 targets
Solanum lycopersicum, PlantRegMap

Method: promoter motif matches that lie in conserved elements or pass the FunTFBS conservation filter

Targets with a functional binding site (FunTFBS) (58):
Solyc11g011560.1, Solyc06g052050.2, Solyc05g009150.2, Solyc05g007880.2, Solyc03g119720.2, Solyc06g048530.2, Solyc09g005120.2, Solyc06g068690.2, Solyc03g082920.2, Solyc02g077770.2, Solyc11g072850.1, Solyc10g055340.1, Solyc01g006140.2, Solyc03g034080.2, Solyc05g051290.2, Solyc09g065540.2, Solyc06g051250.1, Solyc03g111630.2, ARG1, Solyc08g006930.2, Solyc04g007890.2, Solyc01g106470.2, Solyc09g060060.1, Solyc09g065760.2, ERF-D4,
Solyc10g055350.1, GH3-4, Solyc01g106280.2, Solyc04g079990.2, Solyc04g010090.2, Solyc05g054610.1, Solyc03g111640.2, Solyc12g077430.1, Solyc10g051080.1, Solyc03g117820.1, Solyc06g008510.2, Solyc01g007260.2, Solyc11g063580.1, Solyc02g093680.2, Solyc02g077480.1, Solyc06g064730.1, Solyc08g078160.2, Solyc01g088650.2, Solyc04g082590.2, VPE5, Solyc02g078380.2, Solyc02g067370.2, Solyc04g058200.2, Solyc11g007670.1, Solyc12g077450.1,
Solyc01g087560.2, Solyc11g073190.1, Solyc04g077600.2, Solyc05g009420.1, SAR2, Solyc07g053140.2, Solyc07g043040.1, Solyc11g072810.1

Targets with a motif in a conserved element (179):
ACS3, CAB9, Dof22, DXS, ERF-C9, FBA3, FKBP15-2, GAL83, GH3.2, LNK1, MBF1a, POR2, Solyc00g012430.1, Solyc00g094530.1, Solyc00g094540.1, Solyc01g005640.2, Solyc01g007100.2, Solyc01g017200.1, Solyc01g067610.2, Solyc01g079880.2, Solyc01g081540.2, Solyc01g081550.1, Solyc01g088060.2, Solyc01g094170.2, Solyc01g100380.2,
Solyc01g100610.2, Solyc01g108100.2, Solyc01g109700.2, Solyc01g110150.2, Solyc01g111020.2, Solyc02g021020.2, Solyc02g032480.1, Solyc02g062760.2, Solyc02g064660.1, Solyc02g068590.2, Solyc02g079560.1, Solyc02g080460.1, Solyc02g082570.1, Solyc02g082700.2, Solyc02g085150.2, Solyc02g085860.2, Solyc02g086300.2, Solyc02g086440.2, Solyc02g086460.2, Solyc02g086620.2, Solyc02g086940.2, Solyc02g089990.1, Solyc02g091930.2, Solyc02g092610.2, Solyc02g093240.1,
Solyc02g094390.2, Solyc03g007550.2, Solyc03g026270.1, Solyc03g032060.1, Solyc03g032130.2, Solyc03g051770.2, Solyc03g063220.1, Solyc03g083500.2, Solyc03g083600.1, Solyc03g097560.2, Solyc03g112950.2, Solyc03g115600.2, Solyc03g116150.2, Solyc03g116340.2, Solyc03g116530.2, Solyc03g118020.2, Solyc03g118460.1, Solyc03g118670.2, Solyc03g119450.2, Solyc04g005650.1, Solyc04g007660.1, Solyc04g009960.2, Solyc04g011390.1, Solyc04g051020.1, Solyc04g051030.1,
Solyc04g051330.1, Solyc04g054190.2, Solyc04g054890.2, Solyc04g056530.1, Solyc04g071990.2, Solyc04g076310.2, Solyc04g077920.2, Solyc04g078150.2, Solyc04g078220.1, Solyc04g078950.1, Solyc04g078960.1, Solyc04g080240.2, Solyc04g081570.2, Solyc04g081740.2, Solyc04g081890.1, Solyc05g006050.2, Solyc05g007780.2, Solyc05g010670.2, Solyc05g014160.2, Solyc05g015780.1, Solyc05g052420.1, Solyc05g052630.2, Solyc05g052950.2, Solyc05g053100.2, Solyc06g053140.2,
Solyc06g054460.1, Solyc06g062710.1, Solyc06g062720.1, Solyc06g071720.1, Solyc06g073090.2, Solyc06g074820.2, Solyc06g084130.2, Solyc07g007110.2, Solyc07g019510.2, Solyc07g020890.1, Solyc07g049450.2, Solyc08g005460.2, Solyc08g007770.2, Solyc08g008550.2, Solyc08g014590.1, Solyc08g042130.2, Solyc08g065840.2, Solyc08g068330.2, Solyc08g075100.2, Solyc08g076550.1, Solyc08g078910.1, Solyc08g078990.1, Solyc08g081110.2, Solyc08g083040.2, Solyc08g083080.2,
Solyc09g005210.2, Solyc09g011160.2, Solyc09g014450.2, Solyc09g015190.1, Solyc09g056450.2, Solyc09g057680.2, Solyc09g059900.1, Solyc09g065630.2, Solyc09g076050.2, Solyc09g082150.1, Solyc09g090380.1, Solyc09g091050.2, Solyc09g092130.2, Solyc10g005460.2, Solyc10g044580.1, Solyc10g049790.1, Solyc10g050220.1, Solyc10g050430.1, Solyc10g050960.1, Solyc10g055450.1, Solyc10g076830.1, Solyc10g081040.1, Solyc10g081900.1, Solyc10g084820.1, Solyc11g005660.1,
Solyc11g007150.1, Solyc11g009090.1, Solyc11g010170.1, Solyc11g010320.1, Solyc11g012280.1, Solyc11g056300.1, Solyc11g062220.1, Solyc11g064760.1, Solyc11g070130.1, Solyc11g071210.1, Solyc11g072370.1, Solyc11g072840.1, Solyc12g005660.1, Solyc12g006360.1, Solyc12g006580.1, Solyc12g006610.1, Solyc12g010270.1, Solyc12g014100.1, Solyc12g014220.1, Solyc12g016020.1, Solyc12g035950.1, Solyc12g035960.1, Solyc12g049340.1, Solyc12g097040.1, Solyc12g098260.1,
Solyc12g098300.1, Solyc12g099610.1, VDE, XTH16
